EMBL GEMs Deferrisoma camini S3R1: genome-scale metabolic model of Deferrisoma camini S3R1
Built automatically with CarveMe from the RefSeq genome (Machado et al. 2018, PMID 30192979).

The model has 1407 reactions, 1065 metabolites and 735 genes. Metabolites by compartment: cytosol 772, periplasm 169, extracellular space 124.
The model file names no subsystems; reactions are grouped by the subsystem or pathway that their identifiers have in BiGG, VMH, KEGG or MetaCyc, so a group may be only a fragment of its pathway.

Subsystems (reactions, genes):
- Exchange and demand reactions: 129, 0
- Glycerophospholipid metabolism: 121, 20
- Cofactor and Prosthetic Group Biosynthesis: 107, 100
- Transport, Inner Membrane: 103, 58
- Nucleotide Salvage Pathway: 95, 55
- Cell Envelope Biosynthesis: 93, 34
- Transport, Outer Membrane Porin: 57, 1
- Lipopolysaccharide Biosynthesis / Recycling: 53, 20
- Membrane Lipid Metabolism: 49, 27
- Alternate Carbon Metabolism: 48, 48
- Transport: 34, 41
- Arginine and proline metabolism: 34, 30
- Murein Recycling: 28, 15
- Inorganic Ion Transport and Metabolism: 25, 15
- Purine and Pyrimidine Biosynthesis: 22, 25
- Tyrosine, Tryptophan, and Phenylalanine Metabolism: 21, 29
- Transport, Outer Membrane: 20, 2
- Transport, extracellular: 20, 13
- Valine, leucine, and isoleucine metabolism: 18, 15
- Reactions with no subsystem: 18, 19
- Glycolysis / Gluconeogenesis: 17, 23
- Aromatic Compound degradation: 12, 15
- Amino Acid Metabolism: 12, 8
- Threonine and Lysine Metabolism: 12, 13
- Citric Acid Cycle: 11, 18
- Methionine Metabolism: 11, 13
- PHAs Metabolism: 10, 1
- Vitamins and Cofactor Biosynthesis: 10, 11
- Histidine metabolism: 10, 11
- Folate Metabolism: 10, 7
- Glycine and Serine Metabolism: 9, 7
- Murein Biosynthesis: 9, 5
- Cysteine Metabolism: 8, 13
- Nitrogen metabolism: 8, 6
- Central Metabolism: 8, 12
- Aromatic Compounds Degradation, B Ketoadipate pathway: 6, 2
- Lipids: 6, 6
- Alanine and Aspartate Metabolism: 6, 9
- Pentose phosphate pathway: 6, 5
- Oxidative Phosphorylation: 6, 10
- Pyruvate metabolism: 5, 8
- Lysine metabolism: 5, 5
- 4 hydroxyphenylacetate catabolism: 5, 1
- Energy Metabolism: 5, 13
- Fatty acid activation: 5, 6
- Glutamate metabolism: 5, 8
- Anaplerotic Reactions: 5, 4
- Sulfur metabolism: 4, 3
- Valine, leucine and isoleucine degradation: 4, 5
- Fatty Acid Degradation: 3, 8
- Propanoate metabolism: 3, 6
- Nucleotide Metabolism: 3, 3
- TCA cycle: 3, 4
- Pyrimidine metabolism: 3, 3
- Membrane Metabolism: 3, 2
- Fatty Acid Metabolism: 3, 0
- Glyoxylate Metabolism: 3, 1
- Methylglyoxal Metabolism: 3, 1
- Butanoate metabolism: 2, 1
- Nucleotides and nucleic acids: 2, 1
- Nucleotides: 2, 3
- Tryptophan metabolism: 2, 3
- Membrane bioenergetics: 2, 1
- Folate biosynthesis: 2, 1
- Polyprenyl Metabolism: 2, 1
- Wood Ljungadhl Pathway: 2, 4
- Glyoxylate and dicarboxylate metabolism: 2, 2
- Amino acids and related molecules: 2, 1
- Carbohydrates and related molecules: 2, 3
- Biomass and maintenance functions: 2, 2
- Glycine, serine, alanine, and threonine metabolism: 2, 2
- Benzoate degradation: 1, 2
- Thiamine metabolism: 1, 0
- IMP Biosynthesis: 1, 1
- Stickland Reaction: 1, 0
- Purine metabolism: 1, 1
- Methane metabolism: 1, 2
- Phosphate and sulfur: 1, 0
- Metal Respiration: 1, 2
- Galactose metabolism: 1, 1
- Glycine, serine and threonine metabolism: 1, 0
- One carbon pool by folate: 1, 1
- Tyrosine metabolism: 1, 1
- Terpenoid backbone biosynthesis: 1, 2
- Channel-type facilitator: 1, 5
- Fructose and mannose metabolism: 1, 2
- Photosynthesis: 1, 1
- Inositol phosphate metabolism: 1, 1
- Nicotinate and nicotinamide metabolism: 1, 1
- Other: 1, 0
- NAD Metabolism: 1, 1
- Redox Metabolism: 1, 1
- Cofactor Metabolism: 1, 1
- Alanine, aspartate and glutamate metabolism: 1, 1
- Oxidoreduction of electron transfer metabolites: 1, 1
- SUCC transport: 1, 1
- Cofactor and Prosthetic Group Metabolism: 1, 4
- ATP-driven transport: 1, 8
- UREA CYCLE: 1, 7
- Transport, ABC system: 1, 5

Biomass reaction Biomass reaction: 0.000215957 10-Formyltetrahydrofolate + 0.497466 L-Alanine + 0.000215957 S-Adenosyl-L-methionine + 0.286451 L-Arginine + 0.233442 L-Asparagine + 0.233442 L-Aspartate + 52.4155 ATP + 0.00504062 Calcium + 0.00504062 Chloride + 0.000557809 Coenzyme A + 9.68419e-05 Co2+ + 0.129292 CTP + 0.000686609 Cu2+ + 0.0886878 L-Cysteine + 0.0253397 DATP + 0.0261638 DCTP + 0.0261638 DGTP + 0.0253397 DTTP + 0.000215957 Flavin adenine dinucleotide oxidized + 0.00650293 Fe2+ + 0.00756142 Fe3+ + 0.254849 L-Glutamine + 0.254849 L-Glutamate + 0.59329 Glycine + 0.208303 GTP + 47.0666 H2O + 0.0917461 L-Histidine + 0.281354 L-Isoleucine + 0.189029 Potassium + 0.436303 L-Leucine + 0.332324 L-Lysine + 0.148832 L-Methionine + 0.00840103 Magnesium + 0.000215957 5,10-Methylenetetrahydrofolate + 0.000669178 Mn2+ + 9.68419e-05 Menaquinol 8 + 0.00177318 Nicotinamide adenine dinucleotide + 0.000432883 Nicotinamide adenine dinucleotide phosphate + 0.179414 L-Phenylalanine + 0.214074 L-Proline + 0.000215957 Pyridoxal 5'-phosphate + 0.000215957 Riboflavin + 0.208977 L-Serine + 0.004201 Sulfate + 0.000215957 5,6,7,8-Tetrahydrofolate + 0.000215957 Thiamine diphosphate + 0.245675 L-Threonine + 0.0550478 L-Tryptophan + 0.133541 L-Tyrosine + 0.0968419 Undecaprenyl-diphospho-N-acetylmuramoyl-(N-acetylglucosamine)-L-ala-D-glu-meso-2,6-diaminopimeloyl-D-ala-D-ala + 0.139553 UTP + 0.409798 L-Valine + 0.000330231 Zinc => 52.2462 ADP + 52.2462 H+ + 52.242 Phosphate + 0.749462 Diphosphate